# Degradation of flavonoids - Parabacteroides merdae
KEGG pathway pmer00946
Organism: Parabacteroides merdae (Prokaryotes > Bacteria > Bacteroidota > Parabacteroides)
The steps and any description are KEGG's general ones. This genome's genes are matched to them by orthology.
Class: Metabolism > Biosynthesis of other secondary metabolites

Flavonoids are polyphenolic compounds with the C6-C3-C6 skeleton structure. Natural flavonoids, including their O-glycoside and C-glycoside forms, are synthesized as plant secondary metabolites and thus ubiquitously found in foods of plant origin. Because of the potential health benefits of dietary flavonoids, there has been much interest in characterizing the involvement of gut microbiome and identifying key metabolites and their interactions. For example, equol metabolized from soy products is known to have estrogenic activity.

## Reactions
* Daidzin => Daidzein. Daidzin + H2O <=> Daidzein + beta-D-Glucose (R13051, EC 3.2.1.21). Catalysed by beta-glucosidase: xyl3A (INE87_01381), INE87_03053.
* Genistin => Genistein. Genistin + H2O <=> Genistein + beta-D-Glucose (R13052, EC 3.2.1.21). Catalysed by beta-glucosidase: xyl3A, INE87_03053.
* Rutin => Isoquercitrin. Rutin + H2O <=> Isoquercitrin + beta-L-Rhamnose (R13063, EC 3.2.1.40). Catalysed by alpha-L-rhamnosidase: INE87_00466, INE87_01615, INE87_01867, INE87_02548, INE87_02914.
* Isoquercitrin => Quercetin. Isoquercitrin + H2O <=> Quercetin + beta-D-Glucose (R13065, EC 3.2.1.21). Catalysed by beta-glucosidase: xyl3A, INE87_03053.
* Naringin => Naringenin 7-O-beta-D-glucoside. Naringin + H2O <=> Naringenin 7-O-beta-D-glucoside + beta-L-Rhamnose (R13064, EC 3.2.1.40). Catalysed by alpha-L-rhamnosidase: INE87_00466, INE87_01615, INE87_01867, INE87_02548, INE87_02914.
* Naringenin 7-O-beta-D-glucoside => Naringenin. Naringenin 7-O-beta-D-glucoside + H2O <=> Naringenin + beta-D-Glucose (R13081, EC 3.2.1.21). Catalysed by beta-glucosidase: xyl3A, INE87_03053.
